# SNARE interactions in vesicular transport - Ochotona princeps (American pika)
KEGG pathway opi04130
Organism: Ochotona princeps (American pika) (Eukaryotes > Animals > Mammals > Lagomorpha)
The steps and any description are KEGG's general ones. This genome's genes are matched to them by orthology.
Class: Genetic Information Processing > Folding, sorting and degradation

Interactions and regulation (reference wiring, genes placed by orthology)
* VAMP1/VAMP2/VAMP3 activates the complex of SNAP23 + STX1A group (STX1A, STX1B, STX2, STX3, STX4, 101527329 [STX1B_2_3]).
* VAMP4 activates the complex of SNAP23 + STX1A group.
* VAMP4 activates the complex of STX16 + STX6 + VTI1B/VTI1A.
* YKT6 activates the complex of VTI1B/VTI1A + STX8 + STX7.
* BET1L/BET1/101521462 [BET1] activates the complex of SEC22B + GOSR2 + STX5.
* SEC22B activates the complex of BNIP1 + USE1 + STX18.

Genes
* STX1A (101522048): syntaxin-1A isoform X1 [K04560]
* STX1B (101520177): syntaxin-1B [K08486]
* STX2 (101521020): syntaxin-2 [K08486]
* 101527329: syntaxin-3-like [K08486]
* STX3 (101530931): syntaxin-3 isoform X1 [K08486]
* STX19 (101524045): syntaxin-19 [K08487]
* STX11 (101536337): syntaxin-11 [K08487]
* STX7 (101526162): syntaxin-7 [K08488]
* STX16 (101524320): syntaxin-16 isoform X1 [K08489]
* STX5 (101527341): syntaxin-5 isoform X1 [K08490]
* STX17 (101532197): syntaxin-17 [K08491]
* STX18 (101516804): syntaxin-18 isoform X1 [K08492]
* VTI1B (101521225): vesicle transport through interaction with t-SNAREs homolog 1B [K08493]
* VTI1A (101525731): vesicle transport through interaction with t-SNAREs homolog 1A isoform X1 [K08493]
* GOSR1 (101525134): Golgi SNAP receptor complex member 1 [K08495]
* GOSR2 (101519222): Golgi SNAP receptor complex member 2 isoform X1 [K08496]
* BNIP1 (101530377): vesicle transport protein SEC20 isoform X1 [K08497]
* STX6 (101520636): syntaxin-6 [K08498]
* STX8 (101533526): syntaxin-8 [K08501]
* 101521462: BET1 homolog [K08504]
* BET1L (101530904): BET1-like protein [K08504]
* BET1 (101532121): BET1 homolog [K08504]
* USE1 (101532560): vesicle transport protein USE1 isoform X1 [K08507]
* SNAP23 (101532584): synaptosomal-associated protein 23 [K08508]
* SNAP29 (101524247): LOW QUALITY PROTEIN: synaptosomal-associated protein 29 [K08509]
* VAMP1 (101531294): vesicle-associated membrane protein 1 isoform X1 [K08510]
* VAMP8 (101523622): vesicle-associated membrane protein 8 [K08512]
* VAMP4 (101529403): vesicle-associated membrane protein 4 isoform X3 [K08513]
* VAMP5 (101523869): vesicle-associated membrane protein 5 [K08514]
* VAMP7 (101530980): vesicle-associated membrane protein 7 isoform X1 [K08515]
* YKT6 (101521461): synaptobrevin homolog YKT6 isoform X1 [K08516]
* SEC22B (101520568): vesicle-trafficking protein SEC22b [K08517]
* STX4 (101520425): syntaxin-4 [K13502]
* VAMP2 (101523797): vesicle-associated membrane protein 2 [K13504]
* VAMP3 (101529568): vesicle-associated membrane protein 3 [K13505]
